One carbon pool by folate - Aquabacterium sp. J223
KEGG pathway aqj00670
Organism: Aquabacterium sp. J223 (Prokaryotes > Bacteria > Betaproteobacteria > Aquabacterium)
Genes are placed on KEGG's reference pathway by orthology. The organism may not use every step.
Only part of this genome's gene assignments is listed here.
Class: Metabolism > Metabolism of cofactors and vitamins

## Methionine degradation (module M00035, partly present)
(1) L-Methionine => S-Adenosyl-L-methionine. Orthophosphate + Diphosphate + S-Adenosyl-L-methionine <=> ATP + L-Methionine + H2O (R00177, EC 2.5.1.6). Catalysed by S-adenosylmethionine synthetase: metK (LRS07_03965).
(2) S-Adenosyl-L-methionine => S-Adenosyl-L-homocysteine. Reaction R04858.
(3) S-Adenosyl-L-homocysteine => L-Homocysteine. S-Adenosyl-L-homocysteine + H2O <=> Adenosine + L-Homocysteine (R00192, EC 3.13.2.1). Catalysed by adenosylhomocysteinase: ahcY (LRS07_03955).
(4) L-Serine + L-Homocysteine => L-Cystathionine. Reaction R01290.

## Further reactions
  Tetrahydrofolate <=> 5,10-Methylenetetrahydrofolate. [Protein]-S8-aminomethyldihydrolipoyllysine + Tetrahydrofolate <=> Dihydrolipoylprotein + 5,10-Methylenetetrahydrofolate + Ammonia (R04125, EC 2.1.2.10). Catalysed by glycine cleavage system T protein (aminomethyltransferase): gcvT (LRS07_07345).
  5,10-Methenyltetrahydrofolate => Folinic acid. Folinic acid <=> 5,10-Methenyltetrahydrofolate + H2O (R02300, EC 2.1.2.10). Catalysed by glycine cleavage system T protein (aminomethyltransferase): gcvT.
  10-Formyltetrahydrofolate => Tetrahydrofolate. 10-Formyltetrahydrofolate + H2O <=> Formate + Tetrahydrofolate (R00944, EC 3.5.1.10). Catalysed by formyltetrahydrofolate deformylase: purU (LRS07_01540).

## Other genes on the map
  lpdA (LRS07_09500): dihydrolipoyl dehydrogenase [K00382; EC 1.8.1.4]
